Organism: Physcomitrium patens
Source: MapMan bin assignment (MapMan store resource 542)

Nuclear-encoded organellar (3):
pp3c12_4010v3.1, pp3c20_23490v3.1, pp3c26_6450v3.1

Plastid-encoded (PEP) complex (25):
p60283|rpob_phypa, p60288|rpoc1_phypa, p60290|rpoc2_phypa, pp3c10_12300v3.1, pp3c11_11830v3.1, pp3c11_16940v3.1, pp3c11_23140v3.1, pp3c13_6840v3.1, pp3c18_13570v3.1, pp3c19_21450v3.1, pp3c19_7640v3.1, pp3c1_1000v3.1, pp3c1_14800v3.1, pp3c1_18440v3.1, pp3c1_8170v3.1, pp3c20_2790v3.1, pp3c22_3530v3.1, pp3c23_15810v3.1, pp3c24_18820v3.1, pp3c24_19950v3.1, pp3c3_26500v3.1, pp3c3_26950v3.1, pp3c4_27660v3.1, pp3c5_15590v3.1, pp3c8_21700v3.1

MapMan bin: RNA biosynthesis > organelle machinery > RNA polymerase activities
Identifier: 15.6.1
Parent bin: RNA biosynthesis > organelle machinery
Child terms with annotated genes: RNA biosynthesis > organelle machinery > RNA polymerase activities > nuclear-encoded organellar RNA polymerase (NEP) (3); RNA biosynthesis > organelle machinery > RNA polymerase activities > plastid-encoded RNA polymerase (PEP) complex (25)
